One subsystem of 2692236.3 (emmamglass/ProbioticsAndWomensHealth), a genome-scale metabolic model of Thalassovita mangrovi: 10 reactions and 10 genes.
The model file names no subsystems; reactions are grouped by the subsystem or pathway that their identifiers have in BiGG, VMH, KEGG or MetaCyc, so a group may be only a fragment of its pathway.
Identifiers like tgl:HFZ77_10815 are KEGG genes, often of other species, which seem to stand in for this genome's matching genes.

reaction | equation | compartment | EC | gene rule | PMID
GTP 7,8-8,9-dihydrolase (diphosphate-forming) | 3 H2O + GTP → 2,5-Diamino-6-(5'-phosphoribosylamino)-4-pyrimidineone + PPi + Formate + 3 H+ | cytosol | 3.5.4.25 | tgl:HFZ77_10815 or tgl:HFZ77_06225 | -
2,5-Diamino-6-hydroxy-4-(5-phosphoribosylamino)-pyrimidine 2-aminohydrolase | H2O + H+ + 2,5-Diamino-6-(5'-phosphoribosylamino)-4-pyrimidineone → 5-Amino-6--5-phosphoribosylaminouracil + NH3 | cytosol | 3.5.4.26 | tgl:HFZ77_06265 | -
5-Amino-6-(5-Phosphoribitylamino)Uracil:Nadp+ 1'-Oxidoreductase | NADP + 5-Amino-6--5-phosphoribitylaminouracil ⇌ NADPH + H+ + 5-Amino-6--5-phosphoribosylaminouracil | cytosol | 1.1.1.193 | tgl:HFZ77_06265 | -
5-amino-6-(5-phosphoribitylamino)uracil phosphatase | 5-Amino-6--5-phosphoribitylaminouracil + H2O → Phosphate + 4--1-D-Ribitylamino-5-aminouracil | cytosol | 3.1.3.-, 3.1.3.104 | agv:OJF2_09110 or sdv:BN159_7699 | -
5-amino-6-(D-ribitylamino)uracil butanedionetransferase | 4--1-D-Ribitylamino-5-aminouracil + 3-4-dihydroxy-2-butanone4-phosphate → 6-7-Dimethyl-8--1-D-ribityllumazine + 2 H2O + Phosphate + H+ | cytosol | 2.5.1.78 | rom:EI983_17575 or tgl:HFZ77_06230 | -
6,7-Dimethyl-8-(1-D-ribityl)lumazine:6,7-dimethyl-8-(1-D-ribityl) | H+ + 2 6-7-Dimethyl-8--1-D-ribityllumazine → Riboflavin + 4--1-D-Ribitylamino-5-aminouracil | cytosol | 2.5.1.9 | tgl:HFZ77_06245 | -
ATP:riboflavin 5'-phosphotransferase | Riboflavin + ATP ⇌ ADP + FMN | cytosol | 2.7.1.26 | sbr:SY1_23010 or tgl:HFZ77_13225 | -
ATP:FMN adenylyltransferase | ATP + FMN → FAD + PPi | cytosol | 2.7.7.2 | sbr:SY1_23010 or tgl:HFZ77_13225 | -
Fmn Hydrolase | H2O + FMN → Phosphate + H+ + Riboflavin | cytosol | 3.1.3.-, 3.1.3.102, 3.1.3.2 | agv:OJF2_09110 or sdv:BN159_7699 | -
3,4-Dihydroxy-2-butanone 4-phosphate synthase | D-Ribulose5-phosphate → Formate + H+ + 3-4-dihydroxy-2-butanone4-phosphate | cytosol | 4.1.99.12 | tgl:HFZ77_06225 | -

Subsystem: Riboflavin metabolism